One subsystem of Gut microbiome atlas model msp_0911, a genome-scale metabolic model of unclassified Clostridiales 4 (metagenomic species pangenome msp_0911): 6 reactions.
The model file names no subsystems; reactions are grouped by the subsystem or pathway that their identifiers have in BiGG, VMH, KEGG or MetaCyc, so a group may be only a fragment of its pathway.

1. Acetyl-CoA:orthophosphate acetyltransferase, EC 2.3.1.8
   Phosphate + Acetyl-CoA + H+ <=> CoA + Acetylphosphate  (cytosol)

2. ATP:acetate phosphotransferase, EC 2.7.2.1, 2.7.2.15
   ADP + Acetylphosphate => ATP + Acetate + H+  (cytosol)

3. rxn01758
   H2O + NAD + 3-Sulfinoalanine => NADH + H+ + L-Cysteate  (cytosol)

4. 3-Sulfoalanine carboxy-lyase, EC 4.1.1.15, 4.1.1.29
   H+ + L-Cysteate => CO2 + Taurine  (cytosol)

5. (5-Glutamyl)-peptide:amino-acid 5-glutamyltransferase, EC 2.3.2.2
   H+ + Taurine + (5-L-Glutamyl)-peptide <=> 5-Glutamyl-taurine + Peptide  (cytosol)

6. 3-Sulfino-L-alanine carboxy-lyase, EC 4.1.1.15, 4.1.1.29
   H+ + 3-Sulfinoalanine => CO2 + Hypotaurine  (cytosol)

Subsystem: Taurine and hypotaurine metabolism